Selenocysteinyl-tRNA(Sec) biosynthesis in Suttonella indologenes

Class: Aminoacyl-tRNA biosynthesis. Proteins placed by automatic annotation (unreviewed entries).

Sub-pathway: L-seryl-tRNA(Sec) from L-serine and tRNA(Sec)
Step 1 of 1: serine--tRNA ligase (EC 6.1.1.11). Genes: serS (NCTC10717_01773, A0A380N0K9)
  tRNA(Ser) + L-serine + ATP = L-seryl-tRNA(Ser) + AMP + diphosphate + H(+) [RHEA:12292]
  tRNA(Sec) + L-serine + ATP = L-seryl-tRNA(Sec) + AMP + diphosphate + H(+) [RHEA:42580]
